GMP biosynthesis via salvage pathway in Lactobacillus xujianguonis

Class: Purine metabolism. Proteins placed by automatic annotation (unreviewed entries).

Sub-pathway: GMP from guanine
Step 1 of 1: hypoxanthine phosphoribosyltransferase (EC 2.4.2.8). Genes: hpt (EJK17_02630, A0A437SWP5), hpt (EJK17_02480, A0A437SWU6)
  IMP + diphosphate = hypoxanthine + 5-phospho-alpha-D-ribose 1-diphosphate [RHEA:17973]
  GMP + diphosphate = guanine + 5-phospho-alpha-D-ribose 1-diphosphate [RHEA:25424]
